Pyrimidine catabolism in Sulfitobacter pseudonitzschiae SMR1
Subsystem of EMBL GEMs Sulfitobacter pseudonitzschiae SMR1, a genome-scale metabolic model of Sulfitobacter pseudonitzschiae SMR1. It holds 3 reactions and 3 genes.
The model file names no subsystems; reactions are grouped by the subsystem or pathway that their identifiers have in BiGG, VMH, KEGG or MetaCyc, so a group may be only a fragment of its pathway.

1. Dihydropyrimidinase (5,6-dihydrouracil), EC 3.5.2.2
   5,6-dihydrouracil + H2O → H+ + N-Carbamoyl-beta-alanine  (cytosol)
   Genes: WP_089421612.1

2. B-ureidopropionase, EC 3.5.1.6
   2 H+ + H2O + N-Carbamoyl-beta-alanine → Beta-Alanine + CO2 + Ammonium  (cytosol)
   Genes: WP_089419062.1

3. Dihydrouracil dehydrogenase (NADP), EC 1.3.1.2
   5,6-dihydrouracil + NADP+ ⇌ H+ + NADPH + Uracil  (cytosol)
   Genes: WP_089419060.1